Organism: Carpinus fangiana
Source: MapMan bin assignment (PLAZA 5.0)

Genes assigned to this bin (1):
- Cfa011432

MapMan bin: Secondary metabolism > phenolics > flavonoid biosynthesis > isoflavonoids > isoflavone synthase
Identifier: 9.2.2.9.1
Parent bin: Secondary metabolism > phenolics > flavonoid biosynthesis > isoflavonoids
